# ASPA
Organism: Homo sapiens
Evidence: text mining, prediction, high-throughput screens or automatic expansion of pathway diagrams; not curated as such by hand
Identifier: P45381
Protein name: Aspartoacylase

Text-mined or predicted regulation:
- Transcription factors without a cited paper, each regulates transcription of ASPA: FOXA1, GATA3, MITF [PAZAR, DoRothEA confidence D]; MAFF, MAFK [ENCODE-proximal]